Hexose metabolism in Lactococcus allomyrinae

Class: Carbohydrate metabolism. Proteins placed by automatic annotation (unreviewed entries).

Member: aldose 1-epimerase (EC 5.1.3.3). Genes: D7I46_02995 (A0A387BDA7), D7I46_07885 (A0A387BJA5)
  alpha-D-glucose = beta-D-glucose [RHEA:10264]
